L-homocysteine biosynthesis in Phreatobacter aquaticus

Class: Amino-acid biosynthesis. Proteins placed by automatic annotation (unreviewed entries).

Sub-pathway: L-homocysteine from S-adenosyl-L-homocysteine
Step 1 of 1: adenosylhomocysteinase (EC 3.13.2.1). Genes: ahcY (E8L99_03055, A0A4D7QKI1)
  S-adenosyl-L-homocysteine + H2O = L-homocysteine + adenosine [RHEA:21708]
